NAD(+) biosynthesis in Cecembia calidifontis

Class: Cofactor biosynthesis. Proteins placed by automatic annotation (unreviewed entries).

Sub-pathway: nicotinate D-ribonucleotide from nicotinate
Step 1 of 1: nicotinate phosphoribosyltransferase (EC 6.3.4.21). Genes: BC751_3293 (A0A4Q7PBI9), BC751_3113 (A0A4Q7PF71)
  5-phospho-alpha-D-ribose 1-diphosphate + nicotinate + ATP + H2O = nicotinate beta-D-ribonucleotide + ADP + phosphate + diphosphate [RHEA:36163]

Sub-pathway: quinolinate from L-kynurenine
Step 1 of 3: kynurenine 3-monooxygenase (EC 1.14.13.9). Genes: kmo (BC751_1069, A0A4Q7P638)
  L-kynurenine + NADPH + O2 + H(+) = 3-hydroxy-L-kynurenine + NADP(+) + H2O [RHEA:20545]
Step 2 of 3: kynureninase (EC 3.7.1.3). Genes: kynU (BC751_1070, A0A4Q7P6X4)
  3-hydroxy-L-kynurenine + H2O = 3-hydroxyanthranilate + L-alanine + H(+) [RHEA:25143]
  L-kynurenine + H2O = anthranilate + L-alanine + H(+) [RHEA:16813]
Step 3 of 3: 3-hydroxyanthranilate 3,4-dioxygenase (EC 1.13.11.6). Genes: nbaC (BC751_0737, A0A4Q7P6W6)
  3-hydroxyanthranilate + O2 = (2Z,4Z)-2-amino-3-carboxymuconate 6-semialdehyde [RHEA:17953]

Sub-pathway: nicotinate D-ribonucleotide from quinolinate
Step 1 of 1: nicotinate-nucleotide diphosphorylase (carboxylating) (EC 2.4.2.19). Genes: BC751_1100 (A0A4Q7P670)
  nicotinate beta-D-ribonucleotide + CO2 + diphosphate = quinolinate + 5-phospho-alpha-D-ribose 1-diphosphate + 2 H(+) [RHEA:12733]

Sub-pathway: deamido-NAD(+) from nicotinate D-ribonucleotide
Step 1 of 1: nicotinate-nucleotide adenylyltransferase (EC 2.7.7.18). Genes: nadD (BC751_0281, A0A4Q7P7U9)
  nicotinate beta-D-ribonucleotide + ATP + H(+) = deamido-NAD(+) + diphosphate [RHEA:22860]

Sub-pathway: NAD(+) from deamido-NAD(+) (L-Gln route)
Step 1 of 1: NAD(+) synthase (glutamine-hydrolyzing) (EC 6.3.5.1). Genes: nadE (BC751_2616, A0A4V2F6P3)
  deamido-NAD(+) + L-glutamine + ATP + H2O = L-glutamate + AMP + diphosphate + NAD(+) + H(+) [RHEA:24384]
